# Lipid metabolism > glycerolipid biosynthesis > phosphatidate > plastidial phosphatidate biosynthesis > lysophosphatidate acyltransferase (ATS2)

Organism: Chenopodium quinoa
Source: MapMan bin assignment (PLAZA 5.0)

Genes assigned to this bin (1):
- LOC110689319 (1-acyl-sn-glycerol-3-phosphate acyltransferase 1, chloroplastic-like)

Identifier: 5.2.1.1.3
Parent bin: Lipid metabolism > glycerolipid biosynthesis > phosphatidate > plastidial phosphatidate biosynthesis
